Organism: Mus musculus
Source: Rat Genome Database disease ontology annotations
Evidence codes: ISO sequence orthology

Genes annotated directly (2):
- Birc2 (baculoviral IAP repeat-containing 2): ISO PMID:20346172
- Birc3 (baculoviral IAP repeat-containing 3): ISO PMID:20346172

Disease: bowenoid papulosis
This disease is characterized by multiple maculopapular lesions that can form brownish plaques anywhere in the anogenital region. It is a rare, highly contagious sexually-transmitted infection associated with HPV-16 or other less frequent HPV subtype.
Identifier: DOID:9002846
Synonyms: BP
Parent terms: is a penile disease; is a vulvar disease; is a squamous cell papilloma of skin; is a Viral Sexually Transmitted Diseases; is a Squamous Intraepithelial Lesions
